Organism: Oceanobacillus piezotolerans. Proteins placed by automatic annotation (unreviewed entries).

Other members. Genes: efp (D8M04_02180, A0A498DEZ8)

Pathway: polypeptide chain elongation (protein biosynthesis) in Oceanobacillus piezotolerans.
